# Protein modification > phosphorylation > CMGC kinase superfamily > cyclin-dependent kinase families > CDKC kinase

Organism: Chondrus crispus
Source: MapMan bin assignment (Mercator4 X4, Ensembl Plants 39)

Genes assigned to this bin (2):
- CHC_T00008528001 (Cyclin-dependent kinase C-2, CDKC-2)
- CHC_T00008618001 (Cyclin-dependent kinase C-1, CDKC-1)

Identifier: 18.8.3.1.3
Parent bin: Protein modification > phosphorylation > CMGC kinase superfamily > cyclin-dependent kinase families
